Glycerol degradation via glycerol kinase pathway in Bradyrhizobium cajani

Class: Polyol metabolism. Proteins placed by automatic annotation (unreviewed entries).

Sub-pathway: sn-glycerol 3-phosphate from glycerol
Step 1 of 1: glycerol kinase (EC 2.7.1.30). Genes: glpK (GPL20_16665, A0A844T6T5)
  glycerol + ATP = sn-glycerol 3-phosphate + ADP + H(+) [RHEA:21644]
